Organism: Halosimplex litoreum. Proteins placed by automatic annotation (unreviewed entries).

Sub-pathway: L-lysine from L-alpha-aminoadipate (Thermus route)
Step 2 of 5: [amino-group carrier protein]-L-2-aminoadipate 6-kinase (EC 2.7.2.17); [amino-group carrier protein]-L-glutamate 6-kinase (EC 2.7.2.19). Genes: lysZ (I7X12_08375, A0A7U3WAG4)
  [amino-group carrier protein]-C-terminal-N-(1,4-dicarboxybutan-1-yl)-L-glutamine + ATP = [amino-group carrier protein]-C-terminal-N-(1-carboxy-5-phosphooxy-5-oxopentan-1-yl)-L-glutamine + ADP [RHEA:41944]
  [amino-group carrier protein]-C-terminal-gamma-(L-glutamyl)-L-glutamate + ATP = [amino-group carrier protein]-C-terminal-gamma-(5-phospho-L-glutamyl)-L-glutamate + ADP [RHEA:52632]
Step 3 of 5: [amino-group carrier protein]-6-phospho-L-2-aminoadipate reductase (EC 1.2.1.103); [amino-group carrier protein]-5-phospho-L-glutamate reductase (EC 1.2.1.106). Genes: lysY (I7X12_08370, A0A7U3WAG3)
  [amino-group carrier protein]-C-terminal-N-(1-carboxy-5-oxopentan-1-yl)-L-glutamine + phosphate + NADP(+) = [amino-group carrier protein]-C-terminal-N-(1-carboxy-5-phosphooxy-5-oxopentan-1-yl)-L-glutamine + NADPH + H(+) [RHEA:41948]
  [amino-group carrier protein]-C-terminal-gamma-(L-glutamyl-5-semialdehyde)-L-glutamate + phosphate + NADP(+) = [amino-group carrier protein]-C-terminal-gamma-(5-phospho-L-glutamyl)-L-glutamate + NADPH + H(+) [RHEA:52668]
Step 4 of 5: [amino group carrier protein]-gamma-(L-lysyl)-L-glutamate aminotransferase (EC 2.6.1.118); [amino-group carrier protein]-gamma-(L-ornithyl)-L-glutamate aminotransferase (EC 2.6.1.124). Genes: lysJ (I7X12_08380, A0A7U3WAG5)
  [amino-group carrier protein]-C-terminal-gamma-(L-lysyl)-L-glutamate + 2-oxoglutarate = [amino-group carrier protein]-C-terminal-N-(1-carboxy-5-oxopentan-1-yl)-L-glutamine + L-glutamate [RHEA:41952]
  [amino-group carrier protein]-C-terminal-gamma-(L-ornithyl)-L-glutamate + 2-oxoglutarate = [amino-group carrier protein]-C-terminal-gamma-(L-glutamyl-5-semialdehyde)-L-glutamate + L-glutamate [RHEA:52672]
Step 5 of 5: [amino group carrier protein]-lysine hydrolase (EC 3.5.1.130); [amino group carrier protein]-ornithine hydrolase (EC 3.5.1.132). Genes: lysK (I7X12_08385, A0A7U3WAG6)
  [amino-group carrier protein]-C-terminal-gamma-(L-lysyl)-L-glutamate + H2O = [amino-group carrier protein]-C-terminal-L-glutamate + L-lysine [RHEA:48684]
  [amino-group carrier protein]-C-terminal-gamma-(L-ornithyl)-L-glutamate + H2O = [amino-group carrier protein]-C-terminal-L-glutamate + L-ornithine [RHEA:52676]

Pathway: L-lysine biosynthesis via AAA pathway (amino-acid biosynthesis) in Halosimplex litoreum.
